A KEGG organism pathway
Organism: Panicum hallii (Hall's panicgrass) (Eukaryotes > Plants > Monocots > Grass family)
Genes are placed on KEGG's reference pathway by orthology. The organism may not use every step.

[Interactions and regulation (reference wiring, genes placed by orthology)]
- 112893124 [YKT6]/112894174 [YKT6] activates the complex of 112891551 [VTI1]/112894052 [VTI1] + 112873451 [SYP5]/112885863 [SYP5].
- 112876443 [SFT1]/112883633 [SFT1] activates the complex of 112893124 [YKT6]/112894174 [YKT6] + 112879323 [GOSR1]/112901153 [GOSR1] + 112893132 [STX5].
- 112895083 [BET1]/112896415 [BET1] activates the complex of 112892012 [SEC22]/112893204 [SEC22] + 112873617 [GOSR2] + 112893132 [STX5].
- 112892012 [SEC22]/112893204 [SEC22] activates the complex of 112872628 [SEC20]/112873699 [SEC20] + 112882928 [USE1] + 112900254 [STX18].

[Genes]
- 112873988: syntaxin-related protein KNOLLE-like [K08486]
- 112877948: syntaxin-121-like [K08486]
- 112878875: syntaxin-124-like [K08486]
- 112882616: syntaxin-132-like [K08486]
- 112883322: syntaxin-132-like [K08486]
- 112886158: syntaxin-132-like [K08486]
- 112886881: syntaxin-related protein KNOLLE-like [K08486]
- 112890299: syntaxin-124-like [K08486]
- 112901289: syntaxin-related protein KNOLLE-like [K08486]
- 112889345: syntaxin-43-like [K08489]
- 112893132: syntaxin-32 [K08490]
- 112900254: syntaxin-81 [K08492]
- 112891551: vesicle transport v-SNARE 13-like [K08493]
- 112894052: vesicle transport v-SNARE 13-like [K08493]
- 112879323: Golgi SNAP receptor complex member 1-1-like [K08495]
- 112901153: Golgi SNAP receptor complex member 1-2 [K08495]
- 112873617: membrin-11-like [K08496]
- 112872628: uncharacterized protein LOC112872628 isoform X1 [K08497]
- 112873699: uncharacterized protein LOC112873699 [K08497]
- 112892090: syntaxin-61 [K08500]
- 112902649: syntaxin-61-like isoform X1 [K08500]
- 112873451: syntaxin-52-like [K08503]
- 112885863: syntaxin-52-like [K08503]
- 112895083: bet1-like SNARE 1-1 [K08504]
- 112896415: bet1-like SNARE 1-1 isoform X1 [K08504]
- 112876443: bet1-like protein At1g29060 [K08505]
- 112883633: bet1-like protein At4g14600 [K08505]
- 112878216: syntaxin-71-like [K08506]
- 112879851: syntaxin-71-like [K08506]
- 112886756: syntaxin-71-like [K08506]
- 112882928: uncharacterized protein LOC112882928 [K08507]
- 112877073: putative vesicle-associated membrane protein 726 [K08515]
- 112879800: vesicle-associated membrane protein 724-like [K08515]
- 112879901: vesicle-associated membrane protein 721 [K08515]
- 112879902: vesicle-associated membrane protein 721-like [K08515]
- 112883991: vesicle-associated membrane protein 721-like [K08515]
- 112890935: vesicle-associated membrane protein 711-like [K08515]
- 112896667: vesicle-associated membrane protein 714 [K08515]
- 112897510: vesicle-associated membrane protein 727 [K08515]
- 112901619: vesicle-associated membrane protein 711-like [K08515]
- 112893124: VAMP-like protein YKT61 [K08516]
- 112894174: VAMP-like protein YKT61 [K08516]
- 112892012: 25.3 kDa vesicle transport protein-like [K08517]
- 112893204: 25.3 kDa vesicle transport protein [K08517]

Name of this pathway: SNARE interactions in vesicular transport - Panicum hallii (Hall's panicgrass)
KEGG pathway phai04130
Class: Genetic Information Processing > Folding, sorting and degradation
